# Cysteine and methionine metabolism - Homalodisca vitripennis (glassy-winged sharpshooter)
KEGG pathway hvi00270
Organism: Homalodisca vitripennis (glassy-winged sharpshooter) (Eukaryotes > Animals > Insects > other Insecta)
Derived from the reference map by orthology, which does not show that the pathway is active here.
Class: Metabolism > Amino acid metabolism

Cysteine and methionine are sulfur-containing amino acids. Cysteine is synthesized from serine through different pathways in different organism groups. In bacteria and plants, cysteine is converted from serine (via acetylserine) by transfer of hydrogen sulfide. In animals, methionine-derived homocysteine is used as sulfur source and its condensation product with serine (cystathionine) is converted to cysteine. Cysteine is metabolized to pyruvate in multiple routes. Methionine is an essential amino acid, which animals cannot synthesize. In bacteria and plants, methionine is synthesized from aspartate. S-Adenosylmethionine (SAM), synthesized from methionine and ATP, is a methyl group donor in many important transfer reactions including DNA methylation for regulation of gene expression. SAM may also be used to regenerate methionine in the methionine salvage pathway.

## Methionine degradation (module M00035, complete in this genome)
1. L-Methionine => S-Adenosyl-L-methionine. Orthophosphate + Diphosphate + S-Adenosyl-L-methionine <=> ATP + L-Methionine + H2O (R00177, EC 2.5.1.6). Catalysed by S-adenosylmethionine synthetase: 124353136, 124355138.
2. S-Adenosyl-L-methionine => S-Adenosyl-L-homocysteine. S-Adenosyl-L-methionine + DNA cytosine <=> S-Adenosyl-L-homocysteine + 5-Methylcytosine in DNA (R04858, EC 2.1.1.37). Catalysed by DNA (cytosine-5)-methyltransferase 1: 124364908.
3. S-Adenosyl-L-homocysteine => L-Homocysteine. S-Adenosyl-L-homocysteine + H2O <=> Adenosine + L-Homocysteine (R00192, EC 3.13.2.1). Catalysed by adenosylhomocysteinase: 124370026.
4. L-Serine + L-Homocysteine => L-Cystathionine. L-Serine + L-Homocysteine <=> L-Cystathionine + H2O (R01290, EC 4.2.1.22). Catalysed by cystathionine beta-synthase: 124371914.

## Methionine salvage pathway (module M00034, partly present)
1. L-Methionine => S-Adenosyl-L-methionine. Reaction R00177 (124353136, 124355138), as in step 1 of module M00035.
2. S-Adenosyl-L-methionine => S-Adenosylmethioninamine. S-Adenosyl-L-methionine + H+ <=> S-Adenosylmethioninamine + CO2 (R00178, EC 4.1.1.50). Catalysed by S-adenosylmethionine decarboxylase: 124363041, 124363043.
3. S-Adenosylmethioninamine => 5'-Methylthioadenosine. S-Adenosylmethioninamine + Putrescine <=> 5'-Methylthioadenosine + Spermidine (R01920, EC 2.5.1.16). Catalysed by spermidine synthase: SpdS (124362953).
4. 5'-Methylthioadenosine => 5-Methylthio-D-ribose. Reaction R01401. No gene is listed for this step.
5. 5-Methylthio-D-ribose => S-Methyl-5-thio-D-ribose 1-phosphate. Reaction R04143. No gene is listed for this step.
Alternative to steps 4-5: 5'-Methylthioadenosine => S-Methyl-5-thio-D-ribose 1-phosphate. 5'-Methylthioadenosine + Orthophosphate <=> Adenine + S-Methyl-5-thio-D-ribose 1-phosphate (R01402, EC 2.4.2.28). Catalysed by 5'-methylthioadenosine phosphorylase: 124355375.
6. S-Methyl-5-thio-D-ribose 1-phosphate <=> S-Methyl-5-thio-D-ribulose 1-phosphate (R04420, EC 5.3.1.23). Catalysed by methylthioribose-1-phosphate isomerase: 124369978.
7. S-Methyl-5-thio-D-ribulose 1-phosphate => 2,3-Diketo-5-methylthiopentyl-1-phosphate. S-Methyl-5-thio-D-ribulose 1-phosphate <=> 2,3-Diketo-5-methylthiopentyl-1-phosphate + H2O (R07392, EC 4.2.1.109). Catalysed by methylthioribulose-1-phosphate dehydratase: 124359533.
8. 2,3-Diketo-5-methylthiopentyl-1-phosphate => 2-Hydroxy-3-keto-5-methylthiopentenyl-1-phosphate. Reaction R07393. No gene is listed for this step.
9. 2-Hydroxy-3-keto-5-methylthiopentenyl-1-phosphate => 1,2-Dihydroxy-5-(methylthio)pent-1-en-3-one. Reaction R07394. No gene is listed for this step.
10. 1,2-Dihydroxy-5-(methylthio)pent-1-en-3-one => 4-Methylthio-2-oxobutanoic acid. 1,2-Dihydroxy-5-(methylthio)pent-1-en-3-one + Oxygen <=> 4-Methylthio-2-oxobutanoic acid + Formate (R07364, EC 1.13.11.54). Catalysed by 1,2-dihydroxy-3-keto-5-methylthiopentene dioxygenase: Adi1 (124362239).
11. 4-Methylthio-2-oxobutanoic acid => L-Methionine. 4-Methylthio-2-oxobutanoic acid + L-Glutamate <=> L-Methionine + 2-Oxoglutarate (R07396, EC 2.6.1.5). Catalysed by tyrosine aminotransferase: 124365025.

## Further reactions
L-Cystathionine => L-Homocysteine. L-Cystathionine + H2O <=> L-Homocysteine + Ammonia + Pyruvate (R01286, EC 4.4.1.13). Catalysed by kynurenine---oxoglutarate transaminase / cysteine-S-conjugate beta-lyase / glutamine---phenylpyruvate transaminase: 124360150, 124367126.
L-Cystathionine <=> L-Cysteine. L-Cystathionine + H2O <=> L-Cysteine + Ammonia + 2-Oxobutanoate (R01001, EC 4.4.1.1). Catalysed by cystathionine gamma-lyase: 124364181, 124364188.
S-Adenosylmethioninamine => 5'-Methylthioadenosine. S-Adenosylmethioninamine + Spermidine <=> 5'-Methylthioadenosine + Spermine (R02869, EC 2.5.1.22). Catalysed by spermine synthase: 124356724, 124356725.
1,2-Dihydroxy-5-(methylthio)pent-1-en-3-one => 3-(Methylthio)propanoate. 1,2-Dihydroxy-5-(methylthio)pent-1-en-3-one + Oxygen <=> 3-(Methylthio)propanoate + Formate + CO (R07363, EC 1.13.11.53). Catalysed by 1,2-dihydroxy-3-keto-5-methylthiopentene dioxygenase: Adi1.
L-Homocysteine => L-Methionine. S-Methyl-L-methionine + L-Homocysteine <=> 2 L-Methionine (R11063, EC 2.1.1.10). Catalysed by homocysteine S-methyltransferase: 124364353, 124364355, 124364356, 124364898, 124365007, 124370828, 124371833, 124372509.
(S)-2-Aminobutanoate => gamma-L-Glutamyl-L-2-aminobutyrate. ATP + L-Glutamate + (S)-2-Aminobutanoate <=> ADP + Orthophosphate + gamma-L-Glutamyl-L-2-aminobutyrate (R10993, EC 6.3.2.2). Catalysed by glutamate---cysteine ligase catalytic subunit: Gclc (124359551); glutamate---cysteine ligase regulatory subunit: Gclm (124368977).
gamma-L-Glutamyl-L-2-aminobutyrate => Ophthalmate. ATP + gamma-L-Glutamyl-L-2-aminobutyrate + Glycine <=> ADP + Orthophosphate + Ophthalmate (R10994, EC 6.3.2.3). Catalysed by glutathione synthase: 124361924.
L-Cysteine <=> Pyruvate. L-Cysteine + H2O <=> Hydrogen sulfide + Pyruvate + Ammonia (R00782, EC 4.4.1.1, 4.4.1.13). Catalysed by kynurenine---oxoglutarate transaminase / cysteine-S-conjugate beta-lyase / glutamine---phenylpyruvate transaminase: 124360150, 124367126; cystathionine gamma-lyase: 124364181, 124364188.
L-Cysteine => 3-Sulfino-L-alanine. L-Cysteine + Oxygen <=> 3-Sulfino-L-alanine (R00893, EC 1.13.11.20). Catalysed by cysteine dioxygenase: 124369183.
3-Sulfino-L-alanine => 3-Sulfinylpyruvate. 3-Sulfino-L-alanine + 2-Oxoglutarate <=> 3-Sulfinylpyruvate + L-Glutamate (R02619, EC 2.6.1.1). Catalysed by aspartate aminotransferase, cytoplasmic: Got1 (124359214); aspartate aminotransferase, mitochondrial: Got2 (124364611).
Mercaptopyruvate => 3-Mercaptolactate. 3-Mercaptolactate + NAD+ <=> Mercaptopyruvate + NADH + H+ (R03104, EC 1.1.1.27). Catalysed by L-lactate dehydrogenase: 124364004.
L-Cysteine <=> Mercaptopyruvate. L-Cysteine + 2-Oxoglutarate <=> Mercaptopyruvate + Glutamate (R00896, EC 2.6.1.1). Catalysed by aspartate aminotransferase, cytoplasmic: Got1; aspartate aminotransferase, mitochondrial: Got2.
L-Cysteate <=> 3-Sulfopyruvate. L-Cysteate + 2-Oxoglutarate <=> 3-Sulfopyruvate + L-Glutamate (R02433, EC 2.6.1.1). Catalysed by aspartate aminotransferase, cytoplasmic: Got1; aspartate aminotransferase, mitochondrial: Got2.
L-Cystine => Thiocysteine. L-Cystine + H2O <=> Pyruvate + Ammonia + Thiocysteine (R02408, EC 4.4.1.1, 4.4.1.13). Catalysed by kynurenine---oxoglutarate transaminase / cysteine-S-conjugate beta-lyase / glutamine---phenylpyruvate transaminase: 124360150, 124367126; cystathionine gamma-lyase: 124364181, 124364188.
O-Phospho-L-serine <=> 3-Phosphonooxypyruvate. O-Phospho-L-serine + 2-Oxoglutarate <=> 3-Phosphonooxypyruvate + L-Glutamate (R04173, EC 2.6.1.52). Catalysed by phosphoserine aminotransferase: 124366372.
(2R)-3-Sulfolactate <=> 3-Sulfopyruvate. (2R)-3-Sulfolactate + NAD+ <=> 3-Sulfopyruvate + NADH + H+ (R07136, EC 1.1.1.37). Catalysed by malate dehydrogenase: Mdh1 (124357002); malate dehydrogenase: 124367887, 124367888, Mdh2 (124368661).

## Compounds on the reference map, across all species
S-Adenosyl-L-methionine; S-Adenosyl-L-homocysteine; Pyruvate; L-Alanine; L-Aspartate; Glutathione; Sulfate; L-Serine; L-Methionine; Sulfite; L-Cysteine; 2-Oxobutanoate; L-Homocysteine; 5'-Methylthioadenosine; 3-Phospho-D-glycerate; L-Homoserine; Hydrogen sulfide; Methanethiol; L-Aspartate 4-semialdehyde; L-Cystine; L-Cysteate; 3-Sulfino-L-alanine; D-Cysteine; Mercaptopyruvate; O-Acetyl-L-serine; O-Phospho-L-serine; O-Acetyl-L-homoserine; O-Phospho-L-homoserine; O-Succinyl-L-homoserine; S-Adenosylmethioninamine; 4-Methylthio-2-oxobutanoic acid; 1-Aminocyclopropane-1-carboxylate; L-Homocystine; Thiocysteine; Dehydroalanine; L-Cystathionine; (S)-2-Aminobutanoate; L-Methionine S-oxide; 4-Phospho-L-aspartate; 5-Methylthio-D-ribose; N-Formylmethionine; 3-Phosphonooxypyruvate; S-Inosyl-L-homocysteine; S-Ribosyl-L-homocysteine; S-Methyl-5-thio-D-ribose 1-phosphate; S-Methyl-5-thio-D-ribulose 1-phosphate; Nicotianamine; Aminoacyl-L-methionine; S-Glutathionyl-L-cysteine; 3-Sulfinylpyruvate; 3-Sulfopyruvate; 3-Mercaptolactate; S-Sulfo-L-cysteine; Ethylene; 3-(Methylthio)propanoate; Sulfur dioxide; 1-Deoxy-D-xylulose 5-phosphate; HSO3-; (S)-3-Sulfolactate; (2R)-3-Sulfolactate; 1,2-Dihydroxy-5-(methylthio)pent-1-en-3-one; 2,3-Diketo-5-methylthiopentyl-1-phosphate; 2-Hydroxy-3-keto-5-methylthiopentenyl-1-phosphate; N-Acyl-L-homoserine lactone; 5'-S-Methyl-5'-thioinosine; gamma-L-Glutamyl-L-2-aminobutyrate; Ophthalmate; S-Methyl-1-thio-D-xylulose 5-phosphate

## Modules complete in this genome
Methionine degradation (M00035)
Cysteine biosynthesis, homocysteine + serine => cysteine (M00338)

## Related pathways
Glycolysis / Gluconeogenesis; Alanine, aspartate and glutamate metabolism; Glycine, serine and threonine metabolism; Taurine and hypotaurine metabolism; Glutathione metabolism; Pyruvate metabolism; Propanoate metabolism; Pantothenate and CoA biosynthesis; Terpenoid backbone biosynthesis; Sulfur metabolism
